Nsl1
Organism: Mus musculus (translated from human by orthology)
Evidence: text mining, prediction, high-throughput screens or automatic expansion of pathway diagrams; not curated as such by hand
Identifier: E9QME3

Text-mined or predicted regulation:
1. Transcription factors without a cited paper, each regulates transcription of Nsl1: Cebpa, E2f4, Ets1, Fos, Foxa1, Foxp1, Gata3, Spi1, Stat1, Znf263 [PAZAR, DoRothEA confidence D]; Ctcf [ARACNe-GTEx, PAZAR, DoRothEA confidence D]; Hnf4a [ENCODE-proximal, JASPAR, PAZAR, DoRothEA confidence C]; Tbp [ENCODE-proximal]; Tcf7, Zbtb11 [ReMap, DoRothEA confidence D]